MapMan bin: Photosynthesis > photophosphorylation > photosystem II > LHC-II complex > component LHCb6
Species: Marchantia polymorpha
Database: MapMan bin assignment (MapMan store resource 538)
Identifier: 1.1.1.1.4
Parent bin: Photosynthesis > photophosphorylation > photosystem II > LHC-II complex

Genes assigned to this bin (1):
- mapoly0052s0039
